GMP biosynthesis in Ruegeria atlantica

Class: Purine metabolism. Proteins placed by automatic annotation (unreviewed entries).

Sub-pathway: GMP from XMP (L-Gln route)
Step 1 of 1: GMP synthase (glutamine-hydrolyzing) (EC 6.3.5.2). Genes: guaA_1 (RUM4293_00191, A0A0P1EJX2)
  XMP + L-glutamine + ATP + H2O = GMP + L-glutamate + AMP + diphosphate + 2 H(+) [RHEA:11680]
